MapMan bin: Plant reproduction > gametogenesis > male gametophyt > regulatory protein (DAZ)
Species: Beta vulgaris subsp. vulgaris
Database: MapMan bin assignment (MapMan store resource 534)
Identifier: 28.2.2.2
Parent bin: Plant reproduction > gametogenesis > male gametophyt

Genes assigned to this bin (1):
- bv9_212520_jnkc
